# Amino acid metabolism > pyruvate group amino acid biosynthesis > pyruvate-derived amino acids > acetolactate synthase complex

Organism: Physcomitrium patens
Source: MapMan bin assignment (MapMan store resource 542)

Amino acid metabolism > pyruvate group amino acid biosynthesis > pyruvate-derived amino acids > acetolactate synthase complex > catalytic subunit (2):
pp3c10_21800v3.1, pp3c20_22440v3.1

Amino acid metabolism > pyruvate group amino acid biosynthesis > pyruvate-derived amino acids > acetolactate synthase complex > regulatory subunit (2):
- pp3c21_6120v3.1
- pp3c22_2520v3.1

Identifier: 4.3.2.1
Parent bin: Amino acid metabolism > pyruvate group amino acid biosynthesis > pyruvate-derived amino acids
Child terms with annotated genes: Amino acid metabolism > pyruvate group amino acid biosynthesis > pyruvate-derived amino acids > acetolactate synthase complex > catalytic subunit (2); Amino acid metabolism > pyruvate group amino acid biosynthesis > pyruvate-derived amino acids > acetolactate synthase complex > regulatory subunit (2)
